Purine nucleoside salvage in Anseranas semipalmata

Class: Purine metabolism. Proteins placed by automatic annotation (unreviewed entries).

Member: purine-nucleoside phosphorylase (EC 2.4.2.1). Genes: Pnp_0 (ANSSEM_R15376, A0A7K9UV97)
  guanosine + phosphate = alpha-D-ribose 1-phosphate + guanine [RHEA:13233]
  inosine + phosphate = alpha-D-ribose 1-phosphate + hypoxanthine [RHEA:27646]
  2'-deoxyguanosine + phosphate = 2-deoxy-alpha-D-ribose 1-phosphate + guanine [RHEA:27738]
  2'-deoxyinosine + phosphate = 2-deoxy-alpha-D-ribose 1-phosphate + hypoxanthine [RHEA:27750]
Member: purine-nucleoside phosphorylase (EC 2.4.2.1). Genes: Pnp_1 (ANSSEM_R07930, A0A7K9VED0)
  inosine + phosphate = alpha-D-ribose 1-phosphate + hypoxanthine [RHEA:27646]
  guanosine + phosphate = alpha-D-ribose 1-phosphate + guanine [RHEA:13233]
  2'-deoxyguanosine + phosphate = 2-deoxy-alpha-D-ribose 1-phosphate + guanine [RHEA:27738]
  2'-deoxyinosine + phosphate = 2-deoxy-alpha-D-ribose 1-phosphate + hypoxanthine [RHEA:27750]
